Organism: Aegilops tauschii
Source: MapMan bin assignment (PLAZA 5.0)

Genes assigned to this bin (1):
- AET2Gv20516500

MapMan bin: Vesicle trafficking > post-Golgi trafficking > vesicle tethering > Golgin-mediated tethering > golgin (GRIP)
Identifier: 22.3.4.10.1
Parent bin: Vesicle trafficking > post-Golgi trafficking > vesicle tethering > Golgin-mediated tethering
